Organism: Marchantia polymorpha
Source: MapMan bin assignment (MapMan store resource 538)

Genes assigned to this bin (2):
- mapoly0102s0030
- mapoly0001s0543

MapMan bin: Polyamine metabolism > spermidine biosynthesis > S-adenosyl methionine decarboxylase
Identifier: 8.2.1
Parent bin: Polyamine metabolism > spermidine biosynthesis
